One subsystem of EMBL GEMs Micromonospora rifamycinica DSM 44983, a genome-scale metabolic model of Micromonospora rifamycinica DSM 44983: 20 reactions and 18 genes.
The model file names no subsystems; reactions are grouped by the subsystem or pathway that their identifiers have in BiGG, VMH, KEGG or MetaCyc, so a group may be only a fragment of its pathway.

reaction | equation | compartment | EC | gene rule | PMID
3-hydroxyisobutyryl-CoA hydrolase | H2O + (S)-3-Hydroxyisobutyryl-CoA => CoA + H+ + 3-Hydroxy-2-methylpropanoate | cytosol | 3.1.2.4 | WP_067303134.1 | -
3-hydroxyisobutyrate dehydrogenase | NAD+ + 3-Hydroxy-2-methylpropanoate => H+ + NADH + (S)-Methylmalonate semialdehyde | cytosol | 1.1.1.35 | - | -
Acetolactate synthase | H+ + 2 Pyruvate => (S)-2-Acetolactate + CO2 | cytosol | 2.2.1.6 | (WP_067301953.1 and WP_067307043.1) or (WP_067305866.1 and WP_067307043.1) or (WP_067307043.1 and WP_089004012.1) | -
Ketol-acid reductoisomerase (2,3-dihydroxy-3-methylbutanoate) | (R)-2,3-Dihydroxy-3-methylbutanoate + NADP+ <=> (S)-2-Acetolactate + H+ + NADPH | cytosol | 1.1.1.86 | WP_067307040.1 | -
Acyl CoA dehydrogenase  isobutyryl CoA | O2 + 2 Isobutyryl-CoA => 2 H2O + 2 2-Methylprop-2-enoyl-CoA | cytosol | 1.3.99.2 | WP_067300810.1 or WP_067302144.1 | -
Dihydroxy-acid dehydratase (2,3-dihydroxy-3-methylbutanoate) | (R)-2,3-Dihydroxy-3-methylbutanoate => 3-Methyl-2-oxobutanoate + H2O | cytosol | 4.2.1.9 | WP_084261264.1 | -
2-isopropylmalate synthase | 3-Methyl-2-oxobutanoate + Acetyl-CoA + H2O => 3-Carboxy-3-hydroxy-4-methylpentanoate + CoA + H+ | cytosol | 2.3.3.13 | WP_067308155.1 or WP_067311010.1 or WP_084260993.1 | -
2-isopropylmalate hydratase | 2-Isopropylmaleate + H2O <=> 3-Carboxy-3-hydroxy-4-methylpentanoate | cytosol | 4.2.1.33 | WP_067311662.1 and WP_067311665.1 | -
Valine dehydrogenase | H2O + NAD+ + L-Valine <=> 3-Methyl-2-oxobutanoate + H+ + NADH + Ammonium | cytosol | 1.4.1.23, 1.4.1.9 | WP_067303323.1 | -
Valine transaminase | 2-Oxoglutarate + L-Valine <=> 3-Methyl-2-oxobutanoate + L-Glutamate | cytosol | 2.6.1.6 | WP_067310997.1 | -
Isoleucine transaminase | 2-Oxoglutarate + L-Isoleucine <=> (S)-3-Methyl-2-oxopentanoate + L-Glutamate | cytosol | 2.6.1.42 | WP_067310997.1 | -
Leucine transaminase | 2-Oxoglutarate + L-Leucine <=> 4-Methyl-2-oxopentanoate + L-Glutamate | cytosol | 2.6.1.67 | WP_067310997.1 | -
L leucine dehydrogenase | H2O + L-Leucine + NAD+ <=> 4-Methyl-2-oxopentanoate + H+ + NADH + Ammonium | cytosol | 1.4.1.9 | WP_067303323.1 | -
3-isopropylmalate dehydrogenase | 3-Carboxy-2-hydroxy-4-methylpentanoate + NAD+ => 3-Carboxy-4-methyl-2-oxopentanoate + H+ + NADH | cytosol | 1.1.1.85 | WP_067311043.1 | -
2-Oxo-4-methyl-3-carboxypentanoate decarboxylation | 3-Carboxy-4-methyl-2-oxopentanoate + H+ => 4-Methyl-2-oxopentanoate + CO2 | cytosol | 1.1.1.85 | none (spontaneous) | -
3-isopropylmalate dehydratase | 3-Carboxy-2-hydroxy-4-methylpentanoate <=> 2-Isopropylmaleate + H2O | cytosol | 4.2.1.33 | WP_067311662.1 and WP_067311665.1 | -
L-threonine deaminase | L-Threonine => 2-Oxobutanoate + Ammonium | cytosol | 4.3.1.19 | WP_067314035.1 | -
2-aceto-2-hydroxybutanoate synthase | 2-Oxobutanoate + H+ + Pyruvate => (S)-2-Aceto-2-hydroxybutanoate + CO2 | cytosol | 2.2.1.6 | - | -
Ketol-acid reductoisomerase (2-Acetolactate) | (S)-2-Aceto-2-hydroxybutanoate + H+ + NADPH <=> (R)-2,3-Dihydroxy-3-methylpentanoate + NADP+ | cytosol | 1.1.1.86 | WP_067307040.1 | -
Dihydroxy-acid dehydratase (2,3-dihydroxy-3-methylpentanoate) | (R)-2,3-Dihydroxy-3-methylpentanoate => (S)-3-Methyl-2-oxopentanoate + H2O | cytosol | 4.2.1.9 | WP_084261264.1 | -

Genes: WP_067303134.1, WP_067301953.1, WP_067307043.1, WP_067305866.1, WP_089004012.1, WP_067300810.1, WP_067302144.1, WP_084261264.1, WP_067310997.1, WP_067311043.1, WP_067311662.1, WP_067311665.1, WP_067308155.1, WP_067311010.1, WP_084260993.1, WP_067307040.1, WP_067303323.1, WP_067314035.1

Subsystem: Valine, leucine, and isoleucine metabolism